A KEGG organism pathway
Organism: Shinella zoogloeoides (Prokaryotes > Bacteria > Alphaproteobacteria > Shinella)
The steps and any description are KEGG's general ones. This genome's genes are matched to them by orthology.

Genes
- mfd (K8M09_07980): transcription-repair coupling factor [K03723; EC 5.6.2.4]
- uvrA (K8M09_08045): excinuclease ABC subunit UvrA [K03701]
- uvrB (K8M09_09380): excinuclease ABC subunit UvrB [K03702]
- uvrC (K8M09_05465): excinuclease ABC subunit UvrC [K03703]
- K8M09_10245: UvrD-helicase domain-containing protein [K03657; EC 5.6.2.4]
- K8M09_12405: UvrD-helicase domain-containing protein [K03657; EC 5.6.2.4]
- K8M09_22560: ATP-dependent helicase [K03657; EC 5.6.2.4]
- polA (K8M09_18285): DNA polymerase I [K02335; EC 2.7.7.7]
- ligA (K8M09_10410): NAD-dependent DNA ligase LigA [K01972; EC 6.5.1.2]

This pathway is Nucleotide excision repair - Shinella zoogloeoides.
KEGG pathway szo03420
Class: Genetic Information Processing > Replication and repair
